A KEGG organism pathway
Organism: Nothobranchius furzeri (turquoise killifish) (Eukaryotes > Animals > Fishes > other Teleostei)
Genes are placed on KEGG's reference pathway by orthology. The organism may not use every step.

[Interactions and regulation (reference wiring, genes placed by orthology)]
  Key: -> activation, -| inhibition, => induced expression, =| repressed expression, --- binding, -+- dissociation, ..> indirect effect, -/- lost interaction, ... state change.
  the complex of eea1 + rab5ab group (rab5ab, rab5aa, rab5b, rab5c) --- pik3c3
  the complex of dync1h1 group (dync1h1, dync2h1, dync1li2, dync1li1, 107383294 [DYNC1I], 107384110 [DYNC1I]) + rab7a/107385713 [RAB7A]/si:dkey-13a21.4 + rilp --- the complex of tuba4a group (tuba4a, tuba5, 107379067 [TUBA], 107382088 [TUBA], 107387629 [TUBA], 107390152 [TUBA], 107390154 [TUBA], 107390365 [TUBA], 107390366 [TUBA], 107390417 [TUBA], 107391533 [TUBA], 107392514 [TUBA], 107396539 [TUBA]) + tubb5 group (tubb5, tubb6, tubb1, 107383927 [TUBB], 107386198 [TUBB], 107392070 [TUBB], 107393497 [TUBB], 107396128 [TUBB], 107397073 [TUBB])
  tuba4a group --- tubb5 group

[Genes]
  pik3c3 (107377258): phosphatidylinositol 3-kinase catalytic subunit type 3 [K00914; EC 2.7.1.137]
  pikfyve (107389520): 1-phosphatidylinositol 3-phosphate 5-kinase isoform X1 [K00921; EC 2.7.1.150]
  zgc:158659 (107372394): phosphatidylinositol 4,5-bisphosphate 3-kinase catalytic subunit alpha isoform-like [K00922; EC 2.7.1.153]
  107384477: phosphatidylinositol 4,5-bisphosphate 3-kinase catalytic subunit alpha isoform-like [K00922; EC 2.7.1.153]
  pik3cb (107388064): phosphatidylinositol 4,5-bisphosphate 3-kinase catalytic subunit beta isoform [K00922; EC 2.7.1.153]
  pik3cd (107390759): phosphatidylinositol 4,5-bisphosphate 3-kinase catalytic subunit delta isoform [K00922; EC 2.7.1.153]
  pik3ca (107392966): phosphatidylinositol 4,5-bisphosphate 3-kinase catalytic subunit alpha isoform [K00922; EC 2.7.1.153]
  alpl (107384885): alkaline phosphatase, tissue-nonspecific isozyme [K01077; EC 3.1.3.1]
  alpi.1 (107392763): alkaline phosphatase-like [K01077; EC 3.1.3.1]
  107392764: alkaline phosphatase-like [K01077; EC 3.1.3.1]
  107375040: granzyme-like protein 2 [K01319; EC 3.4.21.20]
  ctsb (107377587): cathepsin B [K01363; EC 3.4.22.1]
  ctsba (107381178): cathepsin B-like [K01363; EC 3.4.22.1]
  107386108: cathepsin L1-like [K01365; EC 3.4.22.15]
  107386109: cathepsin L1-like [K01365; EC 3.4.22.15]
  107392036: cathepsin L1-like [K01365; EC 3.4.22.15]
  ctsl.1 (107392206): cathepsin L1-like [K01365; EC 3.4.22.15]
  cts12 (107393378): cathepsin L1-like [K01365; EC 3.4.22.15]
  ctss2.1 (107379223): cathepsin S-like [K01368; EC 3.4.22.27]
  107394690: cathepsin K-like [K01368; EC 3.4.22.27]
  ctsk (107379225): cathepsin K-like [K01371; EC 3.4.22.38]
  napsa (107376365): cathepsin D-like [K01379; EC 3.4.23.5]
  ctsd (107382058): cathepsin D [K01379; EC 3.4.23.5]
  mmp9 (107390812): matrix metalloproteinase-9 [K01403; EC 3.4.24.35]
  dnm1a (107374425): dynamin-1 isoform X1 [K01528; EC 3.6.5.5]
  dnm3b (107384380): dynamin-3-like [K01528; EC 3.6.5.5]
  107386210: dynamin-1-like isoform X1 [K01528; EC 3.6.5.5]
  dnm3a (107393448): dynamin-1-like isoform X1 [K01528; EC 3.6.5.5]
  atp6v1h (107383790): V-type proton ATPase subunit H isoform X1 [K02144]
  atp6v1ab (107382853): V-type proton ATPase catalytic subunit A [K02145; EC 7.1.2.2]
  107386421: V-type proton ATPase catalytic subunit A [K02145; EC 7.1.2.2]
  atp6v0d1 (107382031): V-type proton ATPase subunit d 1 [K02146]
  atp6v1b2b (107395286): V-type proton ATPase subunit B, brain isoform-like [K02147]
  atp6v1b2a (107395774): V-type proton ATPase subunit B, brain isoform [K02147]
  atp6v1c1a (107378853): V-type H+-transporting ATPase subunit C [K02148]
  atp6v1c2 (107391673): V-type H+-transporting ATPase subunit C [K02148]
  107397252: V-type H+-transporting ATPase subunit C [K02148]
  atp6v1d (107377712): V-type H+-transporting ATPase subunit D [K02149]
  atp6v1e1b (107386231): V-type proton ATPase subunit E 1-like [K02150]
  atp6v1e1a (107389349): V-type proton ATPase subunit E 1-like [K02150]
  atp6v1f (107387918): V-type H+-transporting ATPase subunit F [K02151]
  atp6v1g1 (107374976): V-type H+-transporting ATPase subunit G [K02152]
  atp6v0e1 (107381810): V-type H+-transporting ATPase subunit e [K02153]
  atp6v0e2 (107382397): V-type H+-transporting ATPase subunit e [K02153]
  atp6v0a2a (107373005): V-type proton ATPase 116 kDa subunit a isoform 2-like isoform X1 [K02154]
  107374275: V-type proton ATPase 116 kDa subunit a isoform 1-like isoform X1 [K02154]
  tcirg1b (107375989): V-type proton ATPase 116 kDa subunit a isoform 3 [K02154]
  atp6v0a1a (107378446): V-type proton ATPase 116 kDa subunit a isoform 1 isoform X1 [K02154]
  atp6v0a2b (107394195): V-type proton ATPase 116 kDa subunit a isoform 2 [K02154]
  atp6v0ca (107376678): V-type H+-transporting ATPase 16kDa proteolipid subunit [K02155]
  atp6v0cb (107388029): V-type proton ATPase 16 kDa proteolipid subunit [K02155]
  107397321: V-type H+-transporting ATPase 16kDa proteolipid subunit [K02155]
  107374040: phosphoinositide-3-kinase regulatory subunit alpha/beta/delta [K02649]
  pik3r1 (107374862): phosphatidylinositol 3-kinase regulatory subunit alpha isoform X1 [K02649]
  107384414: phosphoinositide-3-kinase regulatory subunit alpha/beta/delta [K02649]
  107386134: phosphoinositide-3-kinase regulatory subunit alpha/beta/delta [K02649]
  107392821: phosphoinositide-3-kinase regulatory subunit alpha/beta/delta [K02649]
  atp6v0b (107383817): V-type proton ATPase 21 kDa proteolipid subunit [K03661]
  107390461: V-type H+-transporting ATPase S1 subunit [K03662]
  atp6ap1a (107390535): V-type proton ATPase subunit S1 [K03662]
  c3 (107391903): complement C3 [K03990]
  107376513: ras-related C3 botulinum toxin substrate 1 [K04392]
  107388167: ras-related C3 botulinum toxin substrate 1-like [K04392]
  107388169: ras-related C3 botulinum toxin substrate 1-like [K04392]
  107388170: ras-related C3 botulinum toxin substrate 1-like [K04392]
  107388172: ras-related C3 botulinum toxin substrate 1-like [K04392]
  107388173: ras-related C3 botulinum toxin substrate 1-like [K04392]
  dctn1b (107391879): dynactin subunit 1-like isoform X1 [K04648]
  thbs4b (107374746): thrombospondin-4-B isoform X1 [K04659]
  thbs2a (107375740): thrombospondin-2 isoform X1 [K04659]
  thbs3a (107379059): thrombospondin-3a isoform X1 [K04659]
  107387772: thrombospondin-2-like [K04659]
  comp (107392795): cartilage oligomeric matrix protein [K04659]
  thbs4a (107393914): thrombospondin-4 [K04659]
  cftr (107388351): cystic fibrosis transmembrane conductance regulator [K05031; EC 5.6.1.6]
  tlr1 (107376101): toll-like receptor 1 [K05398]
  tap1 (107379160): antigen peptide transporter 1-like isoform X1 [K05653; EC 7.4.2.14]
  tap2t (107387476): antigen peptide transporter 2-like isoform X1 [K05654; EC 7.4.2.14]
  tap2a (107394853): antigen peptide transporter 2-like isoform X1 [K05654; EC 7.4.2.14]
  actb2 (107376344): actin, cytoplasmic 1 [K05692]
  107386128: actin, cytoplasmic 1-like [K05692]
  107389815: actin, cytoplasmic 2 [K05692]
  itgb1a (107382649): integrin beta-1 isoform X1 [K05719]
  107383442: integrin beta-1-like [K05719]
  syk (107395023): tyrosine-protein kinase SYK isoform X1 [K05855; EC 2.7.10.2]
  cd36 (107386455): platelet glycoprotein 4 [K06259]
  107387973: integrin alpha-M-like [K06461]
  107387974: integrin alpha-M-like [K06461]
  107387976: integrin alpha-M-like [K06461]
  itgb2 (107390286): integrin beta-2-like [K06464]
  itga2.2 (107394288): integrin alpha-2 [K06481]
  107385841: integrin alpha-5-like isoform X1 [K06484]
  itga5 (107390401): integrin alpha-5-like [K06484]
  itgav (107389602): integrin alpha-V-like [K06487]
  itgb3a (107378581): integrin beta-3-like [K06493]
  itgb3b (107387874): integrin beta-3-like [K06493]
  cd63 (107390381): CD63 antigen [K06497]
  107380031: high affinity immunoglobulin gamma Fc receptor I [K06498]
  lamp2 (107377987): lysosome-associated membrane glycoprotein 2 isoform X1 [K06528]
  lamp1a (107381631): lysosome-associated membrane glycoprotein 1 [K06528]
  lamp1b (107389812): lysosome-associated membrane glycoprotein 1-like [K06528]
  107374722: mannose receptor, C type [K06560]
  mrc2 (107378577): mannose receptor, C type [K06560]
  pla2r1 (107381660): mannose receptor, C type [K06560]
  mrc1a (107382506): mannose receptor, C type [K06560]
  mrc1b (107383768): mannose receptor, C type [K06560]
  itgb5 (107389558): integrin beta 5 [K06588]
  107394428: H-2 class I histocompatibility antigen, alpha chain-like [K06751]
  107394429: H-2 class I histocompatibility antigen, Q10 alpha chain-like [K06751]
  107394430: H-2 class I histocompatibility antigen, L-D alpha chain-like [K06751]
  107394856: H-2 class I histocompatibility antigen, Q9 alpha chain-like [K06751]
  107372638: H-2 class II histocompatibility antigen, E-S beta chain-like [K06752]
  si:busm1-48c11.3 (107373192): mamu class II histocompatibility antigen, DR alpha chain-like [K06752]
  107376162: DLA class II histocompatibility antigen, DR-1 beta chain-like [K06752]
  107376578: H-2 class II histocompatibility antigen, A-Q alpha chain-like isoform X1 [K06752]
  107376166: uncharacterized protein LOC107376166 [K06856]
  sec61g (107382984): protein transport protein SEC61 subunit gamma and related proteins [K07342]
  107379067: tubulin alpha chain-like [K07374]
  107382088: tubulin alpha-1B chain-like isoform X1 [K07374]
  tuba4a (107384637): tubulin alpha-4A chain [K07374]
  107387629: tubulin alpha chain-like [K07374]
  107390152: tubulin alpha chain-like [K07374]
  107390154: tubulin alpha chain isoform X1 [K07374]
  107390365: tubulin alpha-1A chain [K07374]
  107390366: tubulin alpha-1B chain [K07374]
  107390417: tubulin alpha-1B chain-like [K07374]
  tuba5 (107391302): tubulin alpha-8 chain-like [K07374]
  107391533: tubulin alpha-1C chain-like [K07374]
  107392514: tubulin alpha chain-like [K07374]
  107396539: tubulin alpha-1C chain-like [K07374]
  tubb5 (107379492): tubulin beta chain [K07375]
  tubb6 (107383143): tubulin beta-5 chain [K07375]
  107383927: tubulin beta chain-like [K07375]
  tubb1 (107385350): tubulin beta chain-like [K07375]
  107386198: tubulin beta-1 chain-like [K07375]
  107392070: tubulin beta-4B chain [K07375]
  107393497: tubulin beta-1 chain-like [K07375]
  107396128: tubulin beta-4B chain-like [K07375]
  107397073: tubulin beta-1 chain [K07375]
  rac2 (107391413): Ras-related C3 botulinum toxin substrate 2 [K07860]
  rab27a (107381394): Ras-related protein Rab-27A [K07885]
  rab27b (107385993): ras-related protein Rab-27B [K07886]
  rab27b (107397152): ras-related protein Rab-27B-like [K07886]
  rab5ab (107379171): ras-related protein Rab-5A-like [K07887]
  rab5aa (107394767): ras-related protein Rab-5A [K07887]
  rab5b (107389578): ras-related protein Rab-5B-like [K07888]
  rab5c (107381932): ras-related protein Rab-5C [K07889]
  rab5c (107387854): ras-related protein Rab-5C [K07889]
  rab7a (107385419): ras-related protein Rab-7a-like [K07897; EC 3.6.5.2]
  107385713: ras-related protein Rab-7a [K07897; EC 3.6.5.2]
  si:dkey-13a21.4 (107385862): ras-related protein Rab-7a-like isoform X1 [K07897; EC 3.6.5.2]
  cyba (107381322): cytochrome b-245, alpha polypeptide [K08009]
  ncf2 (107382638): neutrophil cytosolic factor 2 [K08010]
  ncf1 (107384323): neutrophil cytosolic factor 1 [K08011]
  ncf4 (107375169): neutrophil cytosolic factor 4 [K08012]
  canx (107380864): calnexin [K08054]
  calr (107393148): calreticulin-like [K08057]
  pik3r4 (107379028): LOW QUALITY PROTEIN: phosphoinositide 3-kinase regulatory subunit 4 [K08333; EC 2.7.11.1]
  becn1 (107387871): beclin-1 isoform X1 [K08334]
  atg12 (107379688): ubiquitin-like protein ATG12 [K08336]
  atg7 (107385288): ubiquitin-like modifier-activating enzyme ATG7 [K08337]
  atg5 (107379245): autophagy protein 5 [K08339]
  gabarapb (107377387): gamma-aminobutyric acid receptor-associated protein [K08341]
  zgc:92606 (107379424): gamma-aminobutyric acid receptor-associated protein-like 1 [K08341]
  107381527: gamma-aminobutyric acid receptor-associated protein-like 2 [K08341]
  gabarapl2 (107389278): gamma-aminobutyric acid receptor-associated protein-like 2 [K08341]
  atg4d (107376227): cysteine protease ATG4D [K08342; EC 3.4.22.-]
  atg4da (107382303): cysteine protease ATG4D-like isoform X1 [K08342; EC 3.4.22.-]
  atg4c (107392924): cysteine protease ATG4C isoform X1 [K08342; EC 3.4.22.-]
  atg4b (107396624): cysteine protease ATG4B [K08342; EC 3.4.22.-]
  atg3 (107384530): ubiquitin-like-conjugating enzyme ATG3 isoform X1 [K08343]
  stx7l (107377991): syntaxin-7-like isoform X1 [K08488]
  stx18 (107385508): syntaxin 18 [K08492]
  snap23 (107392088): synaptosomal-associated protein 23 isoform X1 [K08508]
  vamp7 (107376086): vesicle-associated membrane protein 7 [K08515]
  sec22bb (107393270): vesicle transport protein SEC22 [K08517]
  sec61b (107379757): protein transport protein SEC61 subunit beta [K09481]
  colec12 (107382508): collectin sub-family member 12 [K10062]
  colec12 (107383775): collectin sub-family member 12 [K10062]
  107389011: pulmonary surfactant-associated protein A [K10067]
  107372506: pulmonary surfactant-associated protein D [K10068]
  m6pr (107379426): cation-dependent mannose-6-phosphate receptor isoform X1 [K10089]
  tlr18 (107379226): toll-like receptor 2 type-1 [K10159]
  tlr2 (107395103): toll-like receptor 2 [K10159]
  107381327: toll-like receptor 6 [K10169]
  dync1h1 (107392199): cytoplasmic dynein 1 heavy chain 1 isoform X1 [K10413]
  dync2h1 (107380446): cytoplasmic dynein 2 heavy chain 1 [K10414]
  107383294: cytoplasmic dynein 1 intermediate chain 1-like isoform X1 [K10415]
  107384110: cytoplasmic dynein 1 intermediate chain 2-like isoform X1 [K10415]
  dync1li2 (107381166): dynein cytoplasmic 1 light intermediate chain [K10416]
  dync1li1 (107394373): dynein cytoplasmic 1 light intermediate chain [K10416]
  dync2li1 (107375840): cytoplasmic dynein 2 light intermediate chain 1 [K10417]
  dynll2a (107379978): dynein light chain 2, cytoplasmic [K10418]
  dynll2b (107387006): dynein light chain 2, cytoplasmic-like [K10418]
  dynll1 (107394257): dynein light chain 2, cytoplasmic-like [K10418]
  dynlrb1 (107384824): dynein light chain roadblock-type 1 [K10419]
  dynlrb2 (107388914): dynein light chain roadblock-type 2 isoform X1 [K10419]
  dynlt1b (107377548): dynein light chain Tctex-type 1 [K10420]
  107384633: dynein light chain Tctex-type 3-like [K10420]
  dynlt3 (107389832): dynein light chain Tctex-type 3 [K10420]
  dctn2 (107385329): dynactin 2 [K10424]
  dctn3 (107379246): dynactin 3 [K10425]
  107374577: dynactin 4 [K10426]
  dctn4 (107396574): dynactin 4 [K10426]
  dctn5 (107376400): dynactin 5 [K10427]
  dctn6 (107372420): dynactin 6 [K10428]
  107377422: dynactin 6 [K10428]
  map1lc3cl (107377360): microtubule-associated proteins 1A/1B light chain 3C-like [K10435]
  map1lc3a (107384823): microtubule-associated proteins 1A/1B light chain 3A [K10435]
  map1lc3b (107389191): microtubule-associated proteins 1A/1B light chain 3B [K10435]
  map1lc3c (107394251): microtubule-associated proteins 1A/1B light chain 3C [K10435]
  107374127: aminopeptidase Ey-like [K11140; EC 3.4.11.2]
  107374274: aminopeptidase Ey-like [K11140; EC 3.4.11.2]
  anpeplb (107389249): aminopeptidase N-like [K11140; EC 3.4.11.2]
  anpepb.1 (107396202): aminopeptidase Ey-like [K11140; EC 3.4.11.2]
  107396203: aminopeptidase N-like [K11140; EC 3.4.11.2]
  hgs (107395391): hepatocyte growth factor-regulated tyrosine kinase substrate isoform X1 [K12182]
  eea1 (107388955): early endosome antigen 1 [K12478]
  nos1 (107386248): nitric oxide synthase, brain isoform X1 [K13240; EC 1.14.13.39]
  stx4 (107387466): syntaxin-4 [K13502]
  vamp3 (107385585): vesicle-associated membrane protein 3 [K13505]
  stx12 (107383252): syntaxin-12 [K13813]
  coro1a (107378499): coronin-1A-like isoform X1 [K13882]
  rilp (107380391): Rab-interacting lysosomal protein [K13883]
  marco (107390282): macrophage receptor with collagenous structure [K13884]
  scarb1 (107395603): scavenger receptor class B member 1 isoform X1 [K13885]
  lyz (107375351): lysozyme C [K13915; EC 3.2.1.17]
  actr1b (107396565): beta-centractin [K16575]
  actr10 (107378092): actin-related protein 10 [K16576]
  thbs1b (107377820): thrombospondin 1 [K16857]
  thbs1 (107392441): thrombospondin 1 [K16857]
  atg16l1 (107379938): autophagy-related protein 16-1 [K17890]
  rubcn (107392741): run domain Beclin-1-interacting and cysteine-rich domain-containing protein [K19330]
  107393994: rab5 GDP/GTP exchange factor-like [K20131]
  vps11 (107386351): vacuolar protein sorting-associated protein 11 homolog [K20179]
  107373027: vacuolar protein sorting-associated protein 16 [K20180]
  vps16 (107380843): vacuolar protein sorting-associated protein 16 homolog [K20180]
  vps18 (107377983): vacuolar protein sorting-associated protein 18 homolog [K20181]
  vps33a (107393703): vacuolar protein sorting-associated protein 33A [K20182]
  vps39 (107391862): vam6/Vps39-like protein isoform X1 [K20183]
  vps41 (107382533): vacuolar protein sorting-associated protein 41 homolog [K20184]
  mon1bb (107385240): vacuolar fusion protein MON1 [K20195]
  mon1a (107385844): vacuolar fusion protein MON1 [K20195]
  107379902: autophagy-related protein 16-2-like isoform X1 [K20868]
  uvrag (107386012): UV radiation resistance-associated gene protein isoform X1 [K21249]
  cybb (107384631): NADPH oxidase 2 [K21421; EC 1.-.-.-]
  hvcn1 (107386101): voltage-gated hydrogen channel 1 [K22644]
  dnm2a (107378301): dynamin-2-like isoform X1 [K23484; EC 3.6.5.5]
  dnm2b (107390423): dynamin-2-like [K23484; EC 3.6.5.5]
  ccz1 (107388159): vacuolar fusion protein CCZ1, animal type [K27045]
  gapvd1 (107393646): GTPase-activating protein and VPS9 domain-containing protein 1 [K27566]

Name of this pathway: Phagosome - Nothobranchius furzeri (turquoise killifish)
KEGG pathway nfu04145
Class: Cellular Processes > Transport and catabolism

Phagocytosis is the process of taking in relatively large particles by a cell, and is a central mechanism in the tissue remodeling, inflammation, and defense against infectious agents. A phagosome is formed when the specific receptors on the phagocyte surface recognize ligands on the particle surface. After formation, nascent phagosomes progressively acquire digestive characteristics. This maturation of phagosomes involves regulated interaction with the other membrane organelles, including recycling endosomes, late endosomes and lysosomes. The fusion of phagosomes and lysosomes releases toxic products that kill most bacteria and degrade them into fragments. However, some bacteria have strategies to escape the bactericidal mechanisms associated with phagocytosis and survive within host phagocytes.
